Pentose phosphate pathway in Chromobacterium violaceum

Class: Carbohydrate degradation. Proteins placed by automatic annotation (unreviewed entries).

Sub-pathway: D-ribose 5-phosphate from D-ribulose 5-phosphate (non-oxidative stage)
Step 1 of 1: ribose-5-phosphate isomerase (EC 5.3.1.6). Genes: rpiA (CBW21_05730, A0A1R0MDE4)
  aldehydo-D-ribose 5-phosphate = D-ribulose 5-phosphate [RHEA:14657]

Sub-pathway: D-glyceraldehyde 3-phosphate and beta-D-fructose 6-phosphate from D-ribose 5-phosphate and D-xylulose 5-phosphate (non-oxidative stage)
Step 2 of 3: transaldolase (EC 2.2.1.2). Genes: tal (CBW21_01495, A0A202BH45)
  D-sedoheptulose 7-phosphate + D-glyceraldehyde 3-phosphate = D-erythrose 4-phosphate + beta-D-fructose 6-phosphate [RHEA:17053]

Sub-pathway: D-ribulose 5-phosphate from D-glucose 6-phosphate (oxidative stage)
Step 1 of 3: glucose-6-phosphate dehydrogenase (NADP(+)) (EC 1.1.1.49); glucose-6-phosphate dehydrogenase [NAD(P)(+)] (EC 1.1.1.363). Genes: zwf (CBW21_11855, A0A1R0MMV1)
  D-glucose 6-phosphate + NADP(+) = 6-phospho-D-glucono-1,5-lactone + NADPH + H(+) [RHEA:15841]
Step 2 of 3: 6-phosphogluconolactonase (EC 3.1.1.31). Genes: pgl (CBW21_11850, A0A202B9A2)
  6-phospho-D-glucono-1,5-lactone + H2O = 6-phospho-D-gluconate + H(+) [RHEA:12556]
